MapMan bin: Nutrient uptake > nitrogen assimilation > ammonium assimilation > glutamate synthase activities > Fd-dependent glutamate synthase (Fd-GOGAT)
Species: Medicago truncatula
Database: MapMan bin assignment (PLAZA 5.0)
Identifier: 25.1.4.2.1
Parent bin: Nutrient uptake > nitrogen assimilation > ammonium assimilation > glutamate synthase activities

Genes assigned to this bin (1):
- Medtr7g089970
